Protein translocation > chloroplast > inner envelope TIC translocation system > redox regulon complex
Davidia involucrata, MapMan bin assignment (PLAZA 5.0)

Identifier: 23.1.3.5
Parent bin: Protein translocation > chloroplast > inner envelope TIC translocation system
Child terms with annotated genes: Protein translocation > chloroplast > inner envelope TIC translocation system > redox regulon complex > component Tic32 (1); Protein translocation > chloroplast > inner envelope TIC translocation system > redox regulon complex > component Tic55 (1); Protein translocation > chloroplast > inner envelope TIC translocation system > redox regulon complex > component Tic62 (1)

Protein translocation > chloroplast > inner envelope TIC translocation system > redox regulon complex > component Tic32 (1):
Dinv37629

Protein translocation > chloroplast > inner envelope TIC translocation system > redox regulon complex > component Tic55 (1):
Dinv16415

Protein translocation > chloroplast > inner envelope TIC translocation system > redox regulon complex > component Tic62 (1):
Dinv23561
